MapMan bin: DNA damage response > DNA damage sensing and signalling
Species: Lotus japonicus
Database: MapMan bin assignment (PLAZA 5.0)
Identifier: 14.1
Parent bin: DNA damage response
Child terms with annotated genes: DNA damage response > DNA damage sensing and signalling > DNA double-strand break response kinase (ATM) (1); DNA damage response > DNA damage sensing and signalling > DNA damage response regulator (SOG1) (3); DNA damage response > DNA damage sensing and signalling > DNA damage checkpoint activation (9)

DNA damage response > DNA damage sensing and signalling > DNA double-strand break response kinase (ATM) (1):
Lj1g0011912

DNA damage response > DNA damage sensing and signalling > DNA damage response regulator (SOG1) (3):
Lj1g0014205, Lj2g0017681, Lj2g0020477

DNA damage response > DNA damage sensing and signalling > DNA damage checkpoint activation (9):
- Lj2g0016250
- Lj1g0019406
- Lj1g0014366
- Lj5g0001935
- Lj3g0005794
- Lj6g0014120
- Lj3g0020867
- Lj4g0007150
- Lj2g0005195
